# Virion - Adenovirus - Buceros rhinoceros silvestris (rhinoceros hornbill)
KEGG pathway brhi03267
Organism: Buceros rhinoceros silvestris (rhinoceros hornbill) (Eukaryotes > Animals > Birds > other Telluraves)
Projected from a reference pathway through KEGG orthologs, so not all of it need apply to this organism.
Class: Genetic Information Processing > Information processing in viruses

## Genes
- CXADR (104497441): coxsackievirus and adenovirus receptor [K06788]
- CD80 (104492507): T-lymphocyte activation antigen CD80 [K05412]
- 104493271: T-lymphocyte activation antigen CD86-like [K05413]
